Organism: Oryza sativa ssp. japonica
Source: MapMan bin assignment (PLAZA 5.0)

Genes assigned to this bin (4):
- LOC4327953 (metacaspase-5)
- LOC4339205 (metacaspase-6)
- LOC4339206 (metacaspase-5)
- LOC4349704 (protein ZINC INDUCED FACILITATOR 1)

MapMan bin: Multi-process regulation > Programmed Cell Death (PCD) system > vacuole-mediated cell death > metacaspase-like regulator (MCP2)
Identifier: 27.2.4.3
Parent bin: Multi-process regulation > Programmed Cell Death (PCD) system > vacuole-mediated cell death
